Histidine metabolism - Myotis davidii (David's myotis)
KEGG pathway myd00340
Organism: Myotis davidii (David's myotis) (Eukaryotes > Animals > Mammals > Chiroptera)
Genes are placed on KEGG's reference pathway by orthology. The organism may not use every step.
Class: Metabolism > Amino acid metabolism

[Histidine degradation, histidine => N-formiminoglutamate => glutamate (module M00045, complete in this genome)]
(1) L-Histidine => Urocanate. L-Histidine <=> Urocanate + Ammonia (R01168, EC 4.3.1.3). Catalysed by histidine ammonia-lyase: HAL (102774748).
(2) Urocanate => 4-Imidazolone-5-propanoate. 4-Imidazolone-5-propanoate <=> Urocanate + H2O (R02914, EC 4.2.1.49). Catalysed by urocanate hydratase: UROC1 (102774281).
(3) 4-Imidazolone-5-propanoate => N-Formimino-L-glutamate. 4-Imidazolone-5-propanoate + H2O <=> N-Formimino-L-glutamate (R02288, EC 3.5.2.7). Catalysed by imidazolonepropionase: AMDHD1 (102773785).
(4) N-Formimino-L-glutamate => N-Formyl-L-glutamate. Reaction R02286. No gene is listed for this step.
(5) N-Formyl-L-glutamate => L-Glutamate. Reaction R00525. No gene is listed for this step.
  Alternative to steps 4-5: N-Formimino-L-glutamate <=> L-Glutamate. 5-Formiminotetrahydrofolate + L-Glutamate <=> Tetrahydrofolate + N-Formimino-L-glutamate (R02287, EC 2.1.2.5). Catalysed by glutamate formiminotransferase / formiminotetrahydrofolate cyclodeaminase: FTCD (102761291).

[Further reactions]
  N(pi)-Methyl-L-histidine => beta-Alanyl-N(pi)-methyl-L-histidine. ATP + N(pi)-Methyl-L-histidine + beta-Alanine <=> ADP + Orthophosphate + beta-Alanyl-N(pi)-methyl-L-histidine (R03286, EC 6.3.2.11). Catalysed by carnosine synthase: CARNS1 (102764108).
  beta-Alanyl-N(pi)-methyl-L-histidine => N(pi)-Methyl-L-histidine. beta-Alanyl-N(pi)-methyl-L-histidine + H2O <=> beta-Alanine + N(pi)-Methyl-L-histidine (R03288, EC 3.4.13.20). Catalysed by beta-Ala-His dipeptidase: CNDP1 (102767022).
  Imidazole-4-acetaldehyde => Imidazole-4-acetate. Imidazole-4-acetaldehyde + NAD+ + H2O <=> Imidazole-4-acetate + NADH + H+ (R04065, EC 1.2.1.3). Catalysed by aldehyde dehydrogenase (NAD+): ALDH2 (102755288), ALDH16A1 (102763606), ALDH3A2 (102769497), ALDH1B1 (102774541); aldehyde dehydrogenase family 9 member A1: ALDH9A1 (102768395); aldehyde dehydrogenase family 7 member A1: ALDH7A1 (102754535).
  N-Formyl-L-aspartate => L-Aspartate. N-Formyl-L-aspartate + H2O <=> Formate + L-Aspartate (R00526, EC 3.5.1.15). Catalysed by aspartoacylase: ASPA (102760639).
  L-Histidine => Carnosine. ATP + L-Histidine + beta-Alanine <=> ADP + Orthophosphate + Carnosine (R01164, EC 6.3.2.11). Catalysed by carnosine synthase: CARNS1.
  Carnosine => L-Histidine. Carnosine + H2O <=> beta-Alanine + L-Histidine (R01166, EC 3.4.13.18, 3.4.13.20). Catalysed by beta-Ala-His dipeptidase: CNDP1; cytosolic nonspecific dipeptidase: CNDP2 (102767302).
  L-Histidine => Histamine. L-Histidine <=> Histamine + CO2 (R01167, EC 4.1.1.22). Catalysed by histidine decarboxylase: HDC (102758428).
  Histamine => Imidazole-4-acetaldehyde. Histamine + Oxygen + H2O <=> Imidazole-4-acetaldehyde + Ammonia + Hydrogen peroxide (R02150, EC 1.4.3.22). Catalysed by diamine oxidase: 102751704, 102773146.
  Histamine => N-Methylhistamine. S-Adenosyl-L-methionine + Histamine <=> S-Adenosyl-L-homocysteine + N-Methylhistamine (R02155, EC 2.1.1.8). Catalysed by histamine N-methyltransferase: HNMT (102774069).
  N-Methylhistamine => Methylimidazole acetaldehyde. N-Methylhistamine + H2O + Oxygen <=> Methylimidazole acetaldehyde + Ammonia + Hydrogen peroxide (R04674, EC 1.4.3.22, 1.4.3.4). Catalysed by monoamine oxidase: MAOB (102765926), MAOA (102766211); diamine oxidase: 102751704, 102773146.
  Methylimidazole acetaldehyde => Methylimidazoleacetic acid. Methylimidazole acetaldehyde + NAD+ + H2O <=> Methylimidazoleacetic acid + NADH + H+ (R04996, EC 1.2.1.5). Catalysed by aldehyde dehydrogenase (NAD(P)+): ALDH3B1 (102761807), ALDH3B2 (102762385), ALDH3A1 (102774766).
  Carnosine => beta-Alanyl-N(pi)-methyl-L-histidine. S-Adenosyl-L-methionine + Carnosine <=> S-Adenosyl-L-homocysteine + beta-Alanyl-N(pi)-methyl-L-histidine (R02144, EC 2.1.1.22). Catalysed by carnosine N-methyltransferase: CARNMT1 (102757203).

[Modules complete in this genome]
  Histidine degradation, histidine => N-formiminoglutamate => glutamate (M00045)
